MapMan bin: Chromatin organisation > nucleosome remodeling > SWI/SNF chromatin remodeling complexes > plant-specific components
Species: Brassica napus
Database: MapMan bin assignment (PLAZA 5.0)
Identifier: 12.4.1.3
Parent bin: Chromatin organisation > nucleosome remodeling > SWI/SNF chromatin remodeling complexes
Child terms with annotated genes: Chromatin organisation > nucleosome remodeling > SWI/SNF chromatin remodeling complexes > plant-specific components > component LFR (4); Chromatin organisation > nucleosome remodeling > SWI/SNF chromatin remodeling complexes > plant-specific components > component G2481-1 (2); Chromatin organisation > nucleosome remodeling > SWI/SNF chromatin remodeling complexes > plant-specific components > component DSSP-related (9); Chromatin organisation > nucleosome remodeling > SWI/SNF chromatin remodeling complexes > plant-specific components > component LUH (13)

Chromatin organisation > nucleosome remodeling > SWI/SNF chromatin remodeling complexes > plant-specific components > component LFR (4):
A05p25710, C05p19490, C05p40000, C08p25570

Chromatin organisation > nucleosome remodeling > SWI/SNF chromatin remodeling complexes > plant-specific components > component G2481-1 (2):
- A08p13070
- A08p13000

Chromatin organisation > nucleosome remodeling > SWI/SNF chromatin remodeling complexes > plant-specific components > component DSSP-related (9):
- C09p04260
- A10p23400
- A02p21390
- C09p61550
- C04p62790
- C02p03360
- A09p04050
- C02p34760
- A04p25640

Chromatin organisation > nucleosome remodeling > SWI/SNF chromatin remodeling complexes > plant-specific components > component LUH (13):
- A01p05840
- C07p59260
- C03p21490
- C03p21310
- A08p18130
- C01p06410
- A03p61490
- C03p87270
- A03p18260
- A03p18400
- C04p16930
- C04p62300
- A05p12910
